One subsystem of EMBL GEMs Bacillus cihuensis FJAT 14515, a genome-scale metabolic model of Bacillus cihuensis FJAT 14515: 4 reactions and 3 genes.
The model file names no subsystems; reactions are grouped by the subsystem or pathway that their identifiers have in BiGG, VMH, KEGG or MetaCyc, so a group may be only a fragment of its pathway.

- DCMP + H+ + H2O <-> DUMP + Ammonium in the cytosol. DCMP deaminase (EC 3.5.4.12), encoded by WP_028391873.1.
- Cytosine + Alpha-D-Ribose 1-phosphate -> Cytidine + Phosphate in the cytosol. Pyrimidine-nucleoside phosphorylase (cytosine) (EC 2.4.2.2), encoded by WP_028391613.1.
- Cytidine + ITP -> CMP + H+ + IDP in the cytosol. ITP:cytidine 5'-phosphotransferase (EC 2.7.1.48), encoded by WP_028391901.1.
- ITP + Uridine -> H+ + IDP + UMP in the cytosol. Uridine kinase (ITP:Uridine) (EC 2.7.1.48), encoded by WP_028391901.1.

Genes: WP_028391873.1, WP_028391901.1, WP_028391613.1

Subsystem: Pyrimidine metabolism